Organism: Juglans regia

Inferred computationally, by protein orthology, from the curated rice pathway; names of forms and residue numbers follow that pathway's proteins.

Steps (the source gives no order; links and order are inferred where one step's product is used by another):

Step 1: Expression of RCN1
Outputs: Homologues of RCN1
Takes place in: nucleoplasm
Where:
  Homologues of RCN1 = any of LOC108995407, LOC108985846, LOC108983858, LOC108985714
Followed by: step 2

Step 2: Translocation of RCN1
Homologues of RCN1 [nucleoplasm] → Homologues of RCN1 [cytosol]
Followed by: step 3

Step 3: Formation of RCN:14-3-3 tetramer
2 Homologues of 14-3-3 (LOC_Os02g36974) + 2 Homologues of RCN1 → RCN:14-3-3 tetramer
Takes place in: cytosol
Where:
  Homologues of 14-3-3 (LOC_Os02g36974) = any of LOC108988028, LOC108987060, Jr01_07230
  RCN:14-3-3 tetramer = complex of 2 Homologues of 14-3-3 (LOC_Os02g36974), 2 Homologues of RCN1
Followed by: step 4

Step 4: Translocation of RCN:14-3-3 tetramer
RCN:14-3-3 tetramer [cytosol] → RCN:14-3-3 tetramer [nucleoplasm]

Step 5: Expression of ABF1
Outputs: Homologues of ABF1
Takes place in: nucleoplasm
Where:
  Homologues of ABF1 = any of Jr06_01750, Jr06_01720, Jr06_01740, Jr06_01730, LOC109007065

Genes (12): Jr01_07230, Jr06_01720, Jr06_01730, Jr06_01740, Jr06_01750, LOC108983858, LOC108985714, LOC108985846, LOC108987060, LOC108988028, LOC108995407, LOC109007065

Name of the pathway: Severe drought
Plant Reactome R-JRE-9928831

Part of: Flowering under drought stress